Cell division > plastid division > plastid separation > regulatory protein (CRL)
Beta vulgaris subsp. vulgaris, MapMan bin assignment (MapMan store resource 534)

Identifier: 13.5.4.2
Parent bin: Cell division > plastid division > plastid separation

Genes assigned to this bin (1):
- bv_006140_okpf
